A KEGG organism pathway
Organism: Actomonas lomoniglobus (Prokaryotes > Bacteria > Verrucomicrobiota > Actomonas)
Projected from a reference pathway through KEGG orthologs, so not all of it need apply to this organism.

## Reactions
  di-trans,poly-cis-Undecaprenyl diphosphate => di-trans,poly-cis-Undecaprenyl phosphate. di-trans,poly-cis-Undecaprenyl diphosphate + H2O <=> di-trans,poly-cis-Undecaprenyl phosphate + Orthophosphate (R05627, EC 3.6.1.27). Catalysed by undecaprenyl-diphosphatase: PXH66_09945.
  N-Acetyl-alpha-D-glucosaminyl-diphospho-ditrans,octacis-undecaprenol + UDP-N-acetyl-D-mannosamine => N-Acetyl-beta-D-mannosaminyl-(1->4)-N-acetyl-alpha-D-glucosaminyl-diphospho-ditrans,octacis-undecaprenol. UDP-N-acetyl-D-mannosamine + N-Acetyl-alpha-D-glucosaminyl-diphospho-ditrans,octacis-undecaprenol <=> N-Acetyl-beta-D-mannosaminyl-(1->4)-N-acetyl-alpha-D-glucosaminyl-diphospho-ditrans,octacis-undecaprenol + UDP (R06129, EC 2.4.1.187). Catalysed by N-acetylglucosaminyldiphosphoundecaprenol N-acetyl-beta-D-mannosaminyltransferase: PXH66_00195.

This pathway is Teichoic acid biosynthesis - Actomonas lomoniglobus.
KEGG pathway slom00552
Class: Metabolism > Glycan biosynthesis and metabolism

Teichoic acids (TAs) are a class of cell surface glycopolymers found in the cell wall of Gram-positive bacteria. They are anionic polymers consisting of glycerol phosphate (GroP) or ribitol phosphate (RboP) repeat units linked by phosphodiester bonds. There are two types of teichoic acids: wall teichoic acid (WTA), which is attached to peptidoglycan by a disaccharide linkage unit, and lipoteichoic acid (LTA), which is attached to the plasma membrane by the Glc-DAG anchor. The repat units of both WTA and LTA may further be modified by glycosyl residues and/or D-alanine esters, generating structural variations.
